Glutathione metabolism - Hymenobacter oligotrophus
KEGG pathway hyh00480
Organism: Hymenobacter oligotrophus (Prokaryotes > Bacteria > Bacteroidota > Hymenobacter)
The steps and any description are KEGG's general ones. This genome's genes are matched to them by orthology.
Class: Metabolism > Metabolism of other amino acids

Reactions:
- 5-Oxoproline => L-Glutamate. ATP + 5-Oxoproline + 2 H2O <=> ADP + Orthophosphate + L-Glutamate (R00251, EC 3.5.2.9). Catalysed by 5-oxoprolinase (ATP-hydrolysing) subunit A: pxpA (D3Y59_02385).
- Glutathione => Glutathione disulfide. Hydrogen peroxide + 2 Glutathione <=> Glutathione disulfide + 2 H2O (R00274, EC 1.11.1.9). Catalysed by glutathione peroxidase: D3Y59_01250.
- Glutathione => Cys-Gly + L-Glutamate. Glutathione + H2O <=> Cys-Gly + L-Glutamate (R00494, EC 3.4.19.13). Catalysed by gamma-glutamyltranspeptidase / glutathione hydrolase: ggt (D3Y59_00795).
- Cys-Gly => Glycine + L-Cysteine. Cys-Gly + H2O <=> L-Cysteine + Glycine (R00899, EC 3.4.11.1, 3.4.11.2). Catalysed by leucyl aminopeptidase: D3Y59_05845; aminopeptidase N: D3Y59_02370, D3Y59_16040.
- Glutathione + L-Amino acid => (5-L-Glutamyl)-L-amino acid + Cys-Gly. Glutathione + L-Amino acid <=> Cys-Gly + (5-L-Glutamyl)-L-amino acid (R01262, EC 2.3.2.2). Catalysed by gamma-glutamyltranspeptidase / glutathione hydrolase: ggt.
- R-S-Glutathione => R-S-Cysteinylglycine + L-Glutamate. R-S-Glutathione + H2O <=> R-S-Cysteinylglycine + L-Glutamate (R03916, EC 2.3.2.2). Catalysed by gamma-glutamyltranspeptidase / glutathione hydrolase: ggt.
- R-S-Cysteinylglycine => S-Substituted L-cysteine + Glycine. R-S-Cysteinylglycine + H2O <=> S-Substituted L-cysteine + Glycine (R04951, EC 3.4.11.1, 3.4.11.2). Catalysed by leucyl aminopeptidase: D3Y59_05845; aminopeptidase N: D3Y59_02370, D3Y59_16040.
- NADP+ => NADPH. Isocitrate + NADP+ <=> 2-Oxoglutarate + CO2 + NADPH + H+ (R00267, EC 1.1.1.42). Catalysed by isocitrate dehydrogenase: D3Y59_06355, D3Y59_09885.
